EMBL GEMs Rubrimonas cliftonensis DSM 15345: Polyprenyl Metabolism
Organism: Rubrimonas cliftonensis DSM 15345
3 reactions and 2 genes.
The model file names no subsystems; reactions are grouped by the subsystem or pathway that their identifiers have in BiGG, VMH, KEGG or MetaCyc, so a group may be only a fragment of its pathway.

- Farnesyl diphosphate + 7 Isopentenyl diphosphate => 7 Diphosphate + All trans Decaprenyl diphosphate in the cytosol. Decaprenyl synthase (EC 2.5.1.91), encoded by WP_093248627.1.
- Isopentenyl diphosphate + All trans Decaprenyl diphosphate => Diphosphate + Undecaprenyl diphosphate in the cytosol. Undecaprenyl-diphosphate synthase, encoded by WP_093248627.1.
- 2-C-methyl-D-erythritol 2,4-cyclodiphosphate + H+ => 1-hydroxy-2-methyl-2-(E)-butenyl 4-diphosphate + H2O in the cytosol. 2C-methyl-D-erythritol 2,4 cyclodiphosphate dehydratase, encoded by WP_093248182.1.